Pectin degradation in Alkaliphilus metalliredigens QYMF

Class: Glycan metabolism. Proteins placed by automatic annotation (unreviewed entries).

Sub-pathway: 2-dehydro-3-deoxy-D-gluconate from pectin
Step 4 of 5: 5-dehydro-4-deoxy-D-glucuronate isomerase (EC 5.3.1.17). Genes: kduI (Amet_0900, A6TLQ4)
  5-dehydro-4-deoxy-D-glucuronate = 3-deoxy-D-glycero-2,5-hexodiulosonate [RHEA:23896]
